A KEGG organism pathway
Organism: Marinomonas posidonica (Prokaryotes > Bacteria > other Gammaproteobacteria > Marinomonas)
Genes are placed on KEGG's reference pathway by orthology. The organism may not use every step.
Only part of this genome's gene assignments is listed here.

Reactions
  UDP-N-acetyl-alpha-D-glucosamine => UDP-N-acetyl-3-(1-carboxyvinyl)-D-glucosamine. Phosphoenolpyruvate + UDP-N-acetyl-alpha-D-glucosamine <=> UDP-N-acetyl-3-(1-carboxyvinyl)-D-glucosamine + Orthophosphate (R00660, EC 2.5.1.7). Catalysed by UDP-N-acetylglucosamine 1-carboxyvinyltransferase: Mar181_1969.
  UDP-N-acetylmuramoyl-L-alanine => UDP-N-acetylmuramoyl-L-alanyl-D-glutamate. ATP + UDP-N-acetylmuramoyl-L-alanine + D-Glutamate <=> ADP + Orthophosphate + UDP-N-acetylmuramoyl-L-alanyl-D-glutamate (R02783, EC 6.3.2.9). Catalysed by UDP-N-acetylmuramoylalanine--D-glutamate ligase: Mar181_1454.
  UDPMurNAc(oyl-L-Ala-D-gamma-Glu-L-Lys-D-Ala-D-Ala) + di-trans,poly-cis-Undecaprenyl phosphate => MurAc(oyl-L-Ala-D-gamma-Glu-L-Lys-D-Ala-D-Ala)-diphospho-undecaprenol. UDPMurNAc(oyl-L-Ala-D-gamma-Glu-L-Lys-D-Ala-D-Ala) + di-trans,poly-cis-Undecaprenyl phosphate <=> UMP + MurAc(oyl-L-Ala-D-gamma-Glu-L-Lys-D-Ala-D-Ala)-diphospho-undecaprenol (R05629, EC 2.7.8.13). Catalysed by phospho-N-acetylmuramoyl-pentapeptide-transferase: Mar181_1453.
  UDP-N-acetylmuramoyl-L-alanyl-D-glutamyl-6-carboxy-L-lysyl-D-alanyl-D-alanine + di-trans,poly-cis-Undecaprenyl phosphate => Undecaprenyl-diphospho-N-acetylmuramoyl-L-alanyl-D-glutamyl-meso-2,6-diaminopimeloyl-D-alanyl-D-alanine. UDP-N-acetylmuramoyl-L-alanyl-D-glutamyl-6-carboxy-L-lysyl-D-alanyl-D-alanine + di-trans,poly-cis-Undecaprenyl phosphate <=> UMP + Undecaprenyl-diphospho-N-acetylmuramoyl-L-alanyl-D-glutamyl-meso-2,6-diaminopimeloyl-D-alanyl-D-alanine (R05630, EC 2.7.8.13). Catalysed by phospho-N-acetylmuramoyl-pentapeptide-transferase: Mar181_1453.
  di-trans,poly-cis-Undecaprenyl diphosphate => di-trans,poly-cis-Undecaprenyl phosphate. di-trans,poly-cis-Undecaprenyl diphosphate + H2O <=> di-trans,poly-cis-Undecaprenyl phosphate + Orthophosphate (R05627, EC 3.6.1.27). Catalysed by undecaprenyl-diphosphatase: Mar181_0944.

Other genes on the map
  Mar181_1455: cell division protein FtsW [K03588; EC 2.4.99.28]

Name of this pathway: Peptidoglycan biosynthesis - Marinomonas posidonica
KEGG pathway mpc00550
Class: Metabolism > Glycan biosynthesis and metabolism
